Organism: Azospirillum griseum. Proteins placed by automatic annotation (unreviewed entries).

Sub-pathway: 3,4-dihydroxybenzoate from 3-dehydroquinate
Step 2 of 2: 3-dehydroshikimate dehydratase (EC 4.2.1.118). Genes: EJ903_04705 (A0A3S0K6Y3), EJ903_23270 (A0A431VBE4)
  3-dehydroshikimate = 3,4-dihydroxybenzoate + H2O [RHEA:24848]

Pathway: 3,4-dihydroxybenzoate biosynthesis (aromatic compound metabolism) in Azospirillum griseum.
